Pathway: Phenylalanine metabolism - Planktomarina temperata
KEGG pathway ptp00360
Organism: Planktomarina temperata (Prokaryotes > Bacteria > Alphaproteobacteria > Planktomarina)
Projected from a reference pathway through KEGG orthologs, so not all of it need apply to this organism.
Class: Metabolism > Amino acid metabolism

## Phenylacetate degradation, phenylaxetate => acetyl-CoA/succinyl-CoA (module M00878, partly present)
1. Phenylacetic acid => Phenylacetyl-CoA. ATP + Phenylacetic acid + CoA <=> AMP + Diphosphate + Phenylacetyl-CoA (R02539, EC 6.2.1.30). Catalysed by phenylacetate-CoA ligase: paaK (RCA23_c20510).
2. Phenylacetyl-CoA => 2-(1,2-Epoxy-1,2-dihydrophenyl)acetyl-CoA. Phenylacetyl-CoA + Oxygen + NADPH + H+ <=> 2-(1,2-Epoxy-1,2-dihydrophenyl)acetyl-CoA + H2O + NADP+ (R09838, EC 1.14.13.149). Catalysed by ring-1,2-phenylacetyl-CoA epoxidase subunit PaaA: paaA (RCA23_c20450); ring-1,2-phenylacetyl-CoA epoxidase subunit PaaB: paaB (RCA23_c20440); ring-1,2-phenylacetyl-CoA epoxidase subunit PaaC: paaC (RCA23_c20430); ring-1,2-phenylacetyl-CoA epoxidase subunit PaaD: paaD (RCA23_c20420); ring-1,2-phenylacetyl-CoA epoxidase subunit PaaE: paaE (RCA23_c20410).
3. 2-(1,2-Epoxy-1,2-dihydrophenyl)acetyl-CoA <=> 2-Oxepin-2(3H)-ylideneacetyl-CoA (R09837, EC 5.3.3.18). Catalysed by 2-(1,2-epoxy-1,2-dihydrophenyl)acetyl-CoA isomerase: RCA23_c14850, paaG (RCA23_c20480).
4. 2-Oxepin-2(3H)-ylideneacetyl-CoA => 3-Oxo-5,6-dehydrosuberyl-CoA semialdehyde. 2-Oxepin-2(3H)-ylideneacetyl-CoA + H2O <=> 3-Oxo-5,6-dehydrosuberyl-CoA semialdehyde (R09836, EC 3.3.2.12). Catalysed by oxepin-CoA hydrolase / 3-oxo-5,6-dehydrosuberyl-CoA semialdehyde dehydrogenase: paaZ (RCA23_c20470).
5. 3-Oxo-5,6-dehydrosuberyl-CoA semialdehyde => 3-Oxo-5,6-dehydrosuberyl-CoA. 3-Oxo-5,6-dehydrosuberyl-CoA semialdehyde + NADP+ + H2O <=> 3-Oxo-5,6-dehydrosuberyl-CoA + NADPH + H+ (R09820, EC 1.2.1.91). Catalysed by oxepin-CoA hydrolase / 3-oxo-5,6-dehydrosuberyl-CoA semialdehyde dehydrogenase: paaZ.
6. 3-Oxo-5,6-dehydrosuberyl-CoA => 5-Carboxy-2-pentenoyl-CoA. 3-Oxo-5,6-dehydrosuberyl-CoA + CoA <=> 5-Carboxy-2-pentenoyl-CoA + Acetyl-CoA (R09839, EC 2.3.1.223). Catalysed by 2-(1,2-epoxy-1,2-dihydrophenyl)acetyl-CoA isomerase: RCA23_c14850, paaG.
7. 5-Carboxy-2-pentenoyl-CoA => (3S)-3-Hydroxyadipyl-CoA. Reaction R06942. No gene is listed for this step.
8. (3S)-3-Hydroxyadipyl-CoA => 3-Oxoadipyl-CoA. Reaction R06941. No gene is listed for this step.
9. 3-Oxoadipyl-CoA => Succinyl-CoA. Reaction R00829. No gene is listed for this step.

## Further reactions
  trans-Cinnamate => cis-3-(3-Carboxyethenyl)-3,5-cyclohexadiene-1,2-diol. trans-Cinnamate + Oxygen + NADH + H+ <=> cis-3-(3-Carboxyethenyl)-3,5-cyclohexadiene-1,2-diol + NAD+ (R06783, EC 1.14.12.19). Catalysed by 3-phenylpropionate/trans-cinnamate dioxygenase ferredoxin reductase component: thcD (RCA23_c03430); 3-phenylpropionate/trans-cinnamate dioxygenase ferredoxin component: RCA23_c27130.
  Phenylpropanoate => cis-3-(Carboxy-ethyl)-3,5-cyclo-hexadiene-1,2-diol. Phenylpropanoate + Oxygen + NADH + H+ <=> cis-3-(Carboxy-ethyl)-3,5-cyclo-hexadiene-1,2-diol + NAD+ (R06782, EC 1.14.12.19). Catalysed by 3-phenylpropionate/trans-cinnamate dioxygenase ferredoxin reductase component: thcD; 3-phenylpropionate/trans-cinnamate dioxygenase ferredoxin component: RCA23_c27130.
  Phenylacetyl-CoA => Phenylacetic acid. Phenylacetyl-CoA + H2O <=> Phenylacetic acid + CoA (R09840, EC 3.1.2.-). Catalysed by acyl-CoA thioesterase: paaI (RCA23_c20490).
  Phenylpyruvate <=> L-Phenylalanine. L-Phenylalanine + 2-Oxoglutarate <=> Phenylpyruvate + L-Glutamate (R00694, EC 2.6.1.1, 2.6.1.9). Catalysed by aspartate aminotransferase: aatA (RCA23_c28020); aspartate aminotransferase: tyrB (RCA23_c03550); histidinol-phosphate aminotransferase: hisC1 (RCA23_c09770), hisC2 (RCA23_c21040).
  D-Phenylalanine => Phenylpyruvate. D-Phenylalanine + H2O + Quinone <=> Phenylpyruvate + Ammonia + Hydroquinone (R01374, EC 1.4.5.1). Catalysed by D-amino-acid dehydrogenase: dadA1 (RCA23_c06770).
  Phenylacetaldehyde <=> Phenylacetic acid. Phenylacetaldehyde + NAD+ + H2O <=> Phenylacetic acid + NADH + H+ (R02536, EC 1.2.1.39). Catalysed by phenylacetaldehyde dehydrogenase: RCA23_c18600.
  D-Phenylalanine <=> Phenylpyruvate. D-Phenylalanine + 2-Oxoglutarate <=> Phenylpyruvate + D-Glutamate (R01582, EC 2.6.1.21). Catalysed by D-alanine transaminase: dat (RCA23_c06010).
  2-Phenylacetamide => Phenylacetic acid. 2-Phenylacetamide + H2O <=> Phenylacetic acid + Ammonia (R02540, EC 3.5.1.4). Catalysed by amidase: RCA23_c06870, RCA23_c07430, RCA23_c30040.
  L-Phenylalanine => 2-Phenylacetamide. L-Phenylalanine + Oxygen <=> 2-Phenylacetamide + CO2 (R00698, EC 1.11.1.21). Catalysed by catalase-peroxidase: katG (RCA23_c25530).
  L-Phenylalanine => Phenethylamine. L-Phenylalanine <=> Phenethylamine + CO2 (R00699, EC 4.1.1.28). Catalysed by aromatic-L-amino-acid/L-tryptophan decarboxylase: RCA23_c20540.
